Organism: Aegilops tauschii
Source: MapMan bin assignment (PLAZA 5.0)

Genes assigned to this bin (3):
- AET2Gv20556600
- AET4Gv20057200
- AET5Gv20145900

MapMan bin: Enzyme classification > EC_6 ligases > EC_6.1 ligase forming carbon-oxygen bond
Identifier: 50.6.1
Parent bin: Enzyme classification > EC_6 ligases
